Cell wall organisation > pectin > modification and degradation > polygalacturonase activities > polygalacturonase (PGX1)
Solanum lycopersicum, MapMan bin assignment (MapMan store resource 539)

Identifier: 21.3.5.1.3
Parent bin: Cell wall organisation > pectin > modification and degradation > polygalacturonase activities

Genes assigned to this bin (1):
- Solyc05g005040
